RNA processing > organelle machinery > RNA modification > C-to-U RNA editing > PPR-type RNA editing factor activities > RNA editing factor (SEL1/PDM1)
Capsicum annuum, MapMan bin assignment (PLAZA 5.0)

Identifier: 16.11.3.3.4.39
Parent bin: RNA processing > organelle machinery > RNA modification > C-to-U RNA editing > PPR-type RNA editing factor activities

Genes assigned to this bin (1):
- CAN.G162.34
